Tricarboxylic acid cycle in Vibrio pectenicida

Class: Carbohydrate metabolism. Proteins placed by automatic annotation (unreviewed entries).

Sub-pathway: isocitrate from oxaloacetate
Step 1 of 2: citrate synthase (unknown stereospecificity) (EC 2.3.3.16); citrate (Si)-synthase (EC 2.3.3.1). Genes: EJA03_07825 (A0A427U4Q3)
  oxaloacetate + acetyl-CoA + H2O = citrate + CoA + H(+) [RHEA:16845]
Step 1 of 2: citrate synthase (unknown stereospecificity) (EC 2.3.3.16); citrate (Si)-synthase (EC 2.3.3.1); 2-methylcitrate synthase (EC 2.3.3.5). Genes: EJA03_16495 (A0A427TZR2)
  oxaloacetate + acetyl-CoA + H2O = citrate + CoA + H(+) [RHEA:16845]
  propanoyl-CoA + oxaloacetate + H2O = (2S,3S)-2-methylcitrate + CoA + H(+) [RHEA:23780]
Step 2 of 2: aconitate hydratase (EC 4.2.1.3); 2-methylisocitrate dehydratase (EC 4.2.1.99). Genes: acnB (EJA03_02540, A0A427U7B3)
  citrate = D-threo-isocitrate [RHEA:10336]
  (2S,3R)-3-hydroxybutane-1,2,3-tricarboxylate = 2-methyl-cis-aconitate + H2O [RHEA:17941]

Sub-pathway: succinate from succinyl-CoA (ligase route)
Step 1 of 1: succinate--CoA ligase (ADP-forming) (EC 6.2.1.5); succinate--CoA ligase (GDP-forming) (EC 6.2.1.4). Genes: sucD (EJA03_07865, A0A3R9L2Q3), sucC (EJA03_07860, A0A427U4R2)
  succinate + ATP + CoA = succinyl-CoA + ADP + phosphate [RHEA:17661]
  GTP + succinate + CoA = succinyl-CoA + GDP + phosphate [RHEA:22120]

Sub-pathway: fumarate from succinate (eukaryal route)
Step 1 of 1: succinate dehydrogenase (EC 1.3.5.1). Genes: EJA03_07840 (A0A427U4Q1)
  a quinone + succinate = fumarate + a quinol [RHEA:40523]

Sub-pathway: (S)-malate from fumarate
Step 1 of 1: fumarate hydratase (EC 4.2.1.2). Genes: fumC (EJA03_15565, A0A427U0F1)
  (S)-malate = fumarate + H2O [RHEA:12460]

Not placed at a step:
Other members. Genes: sdhD (EJA03_07835, A0A3R9FMS2)
